Protein modification > glycosylation > N-linked glycosylation > dolichol-phosphate biosynthesis > dehydro-dolichyl diphosphate synthase (DPS)
Triticum aestivum, MapMan bin assignment (PLAZA 5.0)

Identifier: 18.1.1.1.2
Parent bin: Protein modification > glycosylation > N-linked glycosylation > dolichol-phosphate biosynthesis

Genes assigned to this bin (8):
TraesCS4D03G0824100, LOC123058803, TraesCS4B03G0969900, TraesCSU03G0254300, TraesCS5A03G1240300, LOC123108533, LOC123065951, LOC123074995
